Organism: Mycobacterium gastri. Proteins placed by automatic annotation (unreviewed entries).

Member: molybdopterin molybdotransferase (EC 2.10.1.1). Genes: AWC07_17930 (A0A1X1UV36), AWC07_06100 (A0A1X1VLB8)
  adenylyl-molybdopterin + molybdate = Mo-molybdopterin + AMP + H(+) [RHEA:35047]
Member: GTP 3',8-cyclase (EC 4.1.99.22). Genes: moaA (AWC07_01100, A0A1X1VEB7)
  GTP + AH2 + S-adenosyl-L-methionine = (8S)-3',8-cyclo-7,8-dihydroguanosine 5'-triphosphate + 5'-deoxyadenosine + L-methionine + A + H(+) [RHEA:49576]
Member: cyclic pyranopterin monophosphate synthase (EC 4.6.1.17). Genes: moaC (AWC07_01125, A0A1X1VEJ0)
  (8S)-3',8-cyclo-7,8-dihydroguanosine 5'-triphosphate = cyclic pyranopterin phosphate + diphosphate [RHEA:49580]
Other members. Genes: AWC07_01105 (A0A1X1VEI9)

Pathway: molybdopterin biosynthesis (cofactor biosynthesis) in Mycobacterium gastri.
